Organism: Brassica napus
Source: MapMan bin assignment (PLAZA 5.0)

Genes assigned to this bin (2):
- A02p00200
- C02p04120

MapMan bin: RNA processing > messenger ribonucleoparticle (mRNP) export > TREX/THO mRNP trafficking complex > THO subcomplex > component THOC1/HPR1
Identifier: 16.10.1.1.1
Parent bin: RNA processing > messenger ribonucleoparticle (mRNP) export > TREX/THO mRNP trafficking complex > THO subcomplex
